Pyrimidine salvage in Paraphotobacterium marinum NSCS20N07D

Genome GCF_002216855.1 (Gammaproteobacteria); 8 of 11 orthologous groups present.

- Cdd, Cytidine deaminase (COG0295; EC 3.5.4.5): CF386_RS06885 (WP_089073647.1, 288 aa)
  (1) cytidine + H2O + H(+) = uridine + NH4(+). (2) 2'-deoxycytidine + H2O + H(+) = 2'-deoxyuridine + NH4(+)
- SsnA, Cytosine deaminase (COG0402; EC 3.5.4.1): CF386_RS07880 (WP_089073886.1, 441 aa)
  cytosine + H2O + H(+) = uracil + NH4(+)
- Upp, Uracil phosphoribosyltransferase (COG0035; EC 2.4.2.9): CF386_RS01230 (WP_089072705.1, 218 aa)
  UMP + diphosphate = 5-phospho-alpha-D-ribose 1-diphosphate + uracil
- Udk, Uridine kinase (COG0572; EC 2.7.1.48): CF386_RS00510 (WP_089072586.1, 215 aa)
  (1) uridine + ATP = UMP + ADP + H(+). (2) cytidine + ATP = CMP + ADP + H(+)
- NrdB, Ribonucleotide reductase beta subunit (COG0208; EC 1.17.4.1): CF386_RS06120 (WP_089073771.1, 377 aa)
  a 2'-deoxyribonucleoside 5'-diphosphate + [thioredoxin]-disulfide + H2O = a ribonucleoside 5'-diphosphate + [thioredoxin]-dithiol
- NrdA, Ribonucleotide reductase alpha subunit (COG0209; EC 1.17.4.1): CF386_RS06125 (WP_089073517.1, 754 aa)
  a 2'-deoxyribonucleoside 5'-diphosphate + [thioredoxin]-disulfide + H2O = a ribonucleoside 5'-diphosphate + [thioredoxin]-dithiol
- Tdk, Thymidine kinase (COG1435; EC 2.7.1.21): CF386_RS05835 (WP_089073467.1, 191 aa)
  thymidine + ATP = dTMP + ADP + H(+)
- Udp, Uridine phosphorylase (COG2820; EC 2.4.2.3): CF386_RS09535 (WP_089074207.1, 260 aa), CF386_RS10340 (WP_089074357.1, 244 aa)
  uridine + phosphate = alpha-D-ribose 1-phosphate + uracil
Not found in this genome: PyrR (COG2065), DeoA (COG0213), URH1 (COG1957)
